Organism: Rattus norvegicus (translated from human by orthology)
Evidence: text mining, prediction, high-throughput screens or automatic expansion of pathway diagrams; not curated as such by hand

Text-mined or predicted regulation:
Transcription factors without a cited paper, each regulates transcription of [this gene product]: A0A8I5ZMQ8, Egr1, Foxa1, Gata3, Hnf4a [PAZAR, DoRothEA confidence D]; Tfap2c [HOCOMOCO, PAZAR, DoRothEA confidence C]

Target: Chrdl2
Identifier: A0A8I6AAN2